A KEGG organism pathway
Organism: Clostridium tagluense (Prokaryotes > Bacteria > Clostridia > Clostridium)
Genes are placed on KEGG's reference pathway by orthology. The organism may not use every step.

[Reaction sequence 1]
Step 1: Acetyl-CoA <=> Acetyl phosphate. Acetyl-CoA + Orthophosphate <=> CoA + Acetyl phosphate (R00230, EC 2.3.1.8). Catalysed by phosphate acetyltransferase: pta (LL095_14385).
Step 2: Acetyl phosphate <=> Acetate. ATP + Acetate <=> ADP + Acetyl phosphate (R00315, EC 2.7.2.1). Catalysed by acetate kinase: LL095_12970, LL095_14380.

[Further reactions]
  Acetyl-CoA => Malonyl-CoA. ATP + Acetyl-CoA + HCO3- <=> ADP + Orthophosphate + Malonyl-CoA (R00742, EC 6.4.1.2). Catalysed by acetyl-CoA carboxylase, biotin carboxylase subunit: LL095_22035; acetyl-CoA carboxylase carboxyl transferase subunit alpha: LL095_22025; acetyl-CoA carboxylase carboxyl transferase subunit beta: accD (LL095_22030); acetyl-CoA carboxylase biotin carboxyl carrier protein: accB (LL095_22045).
  Fumarate <=> (S)-Malate. (S)-Malate <=> Fumarate + H2O (R01082, EC 4.2.1.2). Catalysed by fumarate hydratase subunit alpha: LL095_20700; fumarate hydratase subunit beta: LL095_20695.
  4-Hydroxybutyryl-CoA => Crotonoyl-CoA. 4-Hydroxybutyryl-CoA <=> Crotonoyl-CoA + H2O (R10782, EC 4.2.1.120). Catalysed by 4-hydroxybutyryl-CoA dehydratase / vinylacetyl-CoA-Delta-isomerase: LL095_09905.
  Acetoacetyl-CoA => Acetyl-CoA. 2 Acetyl-CoA <=> CoA + Acetoacetyl-CoA (R00238, EC 2.3.1.9). Catalysed by acetyl-CoA C-acetyltransferase: LL095_02595.
  Acetyl-CoA => Pyruvate. 2 Reduced ferredoxin + Acetyl-CoA + CO2 + 2 H+ <=> 2 Oxidized ferredoxin + Pyruvate + CoA (R01196, EC 1.2.7.1, 1.2.7.11). Catalysed by 2-oxoglutarate/2-oxoacid ferredoxin oxidoreductase subunit alpha: LL095_09920, LL095_20580; 2-oxoglutarate/2-oxoacid ferredoxin oxidoreductase subunit beta: LL095_09925, LL095_20575; pyruvate-ferredoxin/flavodoxin oxidoreductase: nifJ (LL095_15315).
  Acetyl-CoA => Pyruvate. Pyruvate + CoA + Oxidized flavodoxin <=> Acetyl-CoA + CO2 + Reduced flavodoxin (R10866, EC 1.2.8.1). Catalysed by pyruvate-ferredoxin/flavodoxin oxidoreductase: nifJ.
  Pyruvate => Phosphoenolpyruvate. ATP + Pyruvate + Orthophosphate <=> AMP + Phosphoenolpyruvate + Diphosphate (R00206, EC 2.7.9.1). Catalysed by pyruvate, orthophosphate dikinase: ppdK (LL095_15495).
  Pyruvate => Oxaloacetate. ATP + Pyruvate + HCO3- <=> ADP + Orthophosphate + Oxaloacetate (R00344, EC 6.4.1.1). Catalysed by pyruvate carboxylase: LL095_02920.
  Succinyl-CoA => 2-Oxoglutarate. 2 Reduced ferredoxin + Succinyl-CoA + CO2 + 2 H+ <=> 2 Oxidized ferredoxin + 2-Oxoglutarate + CoA (R01197, EC 1.2.7.11, 1.2.7.3). Catalysed by 2-oxoglutarate/2-oxoacid ferredoxin oxidoreductase subunit alpha: LL095_09920, LL095_20580; 2-oxoglutarate/2-oxoacid ferredoxin oxidoreductase subunit beta: LL095_09925, LL095_20575; 2-oxoglutarate ferredoxin oxidoreductase subunit delta: LL095_09915, LL095_20585; 2-oxoglutarate ferredoxin oxidoreductase subunit gamma: LL095_09930, LL095_20570.
  Isocitrate => cis-Aconitate. Isocitrate <=> cis-Aconitate + H2O (R01900, EC 4.2.1.3). Catalysed by aconitate hydratase: LL095_00385.
  cis-Aconitate => Citrate. Citrate <=> cis-Aconitate + H2O (R01325, EC 4.2.1.3). Catalysed by aconitate hydratase: LL095_00385.
  CO2 => CO. CO + H2O + 2 Oxidized ferredoxin <=> CO2 + 2 Reduced ferredoxin + 2 H+ (R07157, EC 1.2.7.4). Catalysed by anaerobic carbon-monoxide dehydrogenase iron sulfur subunit: LL095_00520; anaerobic carbon-monoxide dehydrogenase catalytic subunit: cooS (LL095_00515).
  Formate + Tetrahydrofolate => 10-Formyltetrahydrofolate. Tetrahydrofolate + Formate + ATP <=> ADP + Orthophosphate + 10-Formyltetrahydrofolate (R00943, EC 6.3.4.3). Catalysed by formate--tetrahydrofolate ligase: LL095_21250.
  10-Formyltetrahydrofolate => 5,10-Methenyltetrahydrofolate. 5,10-Methenyltetrahydrofolate + H2O <=> 10-Formyltetrahydrofolate + H+ (R01655, EC 3.5.4.9). Catalysed by methylenetetrahydrofolate dehydrogenase (NADP+) / methenyltetrahydrofolate cyclohydrolase: LL095_14700; methenyltetrahydrofolate cyclohydrolase: LL095_12200.
  5,10-Methenyltetrahydrofolate => 5,10-Methylenetetrahydrofolate. 5,10-Methylenetetrahydrofolate + NADP+ <=> 5,10-Methenyltetrahydrofolate + NADPH (R01220, EC 1.5.1.5). Catalysed by methylenetetrahydrofolate dehydrogenase (NADP+) / methenyltetrahydrofolate cyclohydrolase: LL095_14700.

This pathway is Carbon fixation pathways in prokaryotes - Clostridium tagluense.
KEGG pathway ctag00720
Class: Metabolism > Energy metabolism

[Modules complete in this genome]
  Phosphate acetyltransferase-acetate kinase pathway, acetyl-CoA => acetate (M00579)
